A KEGG organism pathway
Organism: Brachyspira hampsonii (Prokaryotes > Bacteria > Spirochaetota > Brachyspira)
Projected from a reference pathway through KEGG orthologs, so not all of it need apply to this organism.

Reactions:
D-Glucose 1-phosphate => dTDP-glucose. dTTP + D-Glucose 1-phosphate <=> Diphosphate + dTDP-glucose (R02328, EC 2.7.7.24). Catalysed by glucose-1-phosphate thymidylyltransferase: BHAMNSH16_04935.
dTDP-4-dehydro-beta-L-rhamnose => dTDP-L-rhamnose. dTDP-L-rhamnose + NADP+ <=> dTDP-4-dehydro-beta-L-rhamnose + NADPH + H+ (R02777, EC 1.1.1.133). Catalysed by dTDP-4-dehydrorhamnose reductase: BHAMNSH16_00290.

Name of this pathway: Polyketide sugar unit biosynthesis - Brachyspira hampsonii
KEGG pathway bhp00523
Class: Metabolism > Metabolism of terpenoids and polyketides
